Galactose metabolism in Pseudomonas benzenivorans DSM 8628
Subsystem of EMBL GEMs Pseudomonas benzenivorans DSM 8628, a genome-scale metabolic model of Pseudomonas benzenivorans DSM 8628. It holds 3 reactions.
The model file names no subsystems; reactions are grouped by the subsystem or pathway that their identifiers have in BiGG, VMH, KEGG or MetaCyc, so a group may be only a fragment of its pathway.

reaction | equation | compartment | EC | gene rule | PMID
Galactose 1 phosphate uridylyltransferase | Alpha-D-Galactose 1-phosphate + H+ + UTP <-> Diphosphate + UDPgalactose | cytosol | 2.7.7.64 | - | -
Beta-glucuronidase (tryptophanyl) | H2O + Tryptophanyl-beta-D-glucuronide -> D-Glucuronate + H+ + L-Tryptophan | cytosol | - | - | -
Glucuronosyltransferase (tryptophanyl) | L-Tryptophan + UDP-D-glucuronate <-> UDP + Tryptophanyl-beta-D-glucuronide | cytosol | - | - | -